A KEGG organism pathway
Organism: Quercus lobata (valley oak) (Eukaryotes > Plants > Eudicots > Beech family)
Projected from a reference pathway through KEGG orthologs, so not all of it need apply to this organism.
Only part of this genome's gene assignments is listed here.

Reactions
  trans-2,3-Dehydroacyl-CoA => Acyl-CoA. Acyl-CoA + NADP+ <=> trans-2,3-Dehydroacyl-CoA + NADPH + H+ (R07162, EC 1.3.1.38). Catalysed by mitochondrial enoyl-[acyl-carrier protein] reductase / trans-2-enoyl-CoA reductase: 115988620.
  trans-Hex-2-enoyl-CoA => Hexanoyl-CoA. trans-Hex-2-enoyl-CoA + NADPH + H+ <=> Hexanoyl-CoA + NADP+ (R06985, EC 1.3.1.38). Catalysed by mitochondrial enoyl-[acyl-carrier protein] reductase / trans-2-enoyl-CoA reductase: 115988620.
  trans-Oct-2-enoyl-CoA => Octanoyl-CoA. Octanoyl-CoA + NADP+ <=> trans-Oct-2-enoyl-CoA + NADPH + H+ (R03776, EC 1.3.1.38). Catalysed by mitochondrial enoyl-[acyl-carrier protein] reductase / trans-2-enoyl-CoA reductase: 115988620.
  trans-Dec-2-enoyl-CoA => Decanoyl-CoA. Decanoyl-CoA + NADP+ <=> trans-Dec-2-enoyl-CoA + NADPH + H+ (R04753, EC 1.3.1.38). Catalysed by mitochondrial enoyl-[acyl-carrier protein] reductase / trans-2-enoyl-CoA reductase: 115988620.
  2-trans-Dodecenoyl-CoA => Lauroyl-CoA. Lauroyl-CoA + NADP+ <=> 2-trans-Dodecenoyl-CoA + NADPH + H+ (R03856, EC 1.3.1.38). Catalysed by mitochondrial enoyl-[acyl-carrier protein] reductase / trans-2-enoyl-CoA reductase: 115988620.
  trans-Tetradec-2-enoyl-CoA => Tetradecanoyl-CoA. Tetradecanoyl-CoA + NADP+ <=> trans-Tetradec-2-enoyl-CoA + NADPH + H+ (R03989, EC 1.3.1.38). Catalysed by mitochondrial enoyl-[acyl-carrier protein] reductase / trans-2-enoyl-CoA reductase: 115988620.
  trans-Hexadec-2-enoyl-CoA => Palmitoyl-CoA. Palmitoyl-CoA + NADP+ <=> trans-Hexadec-2-enoyl-CoA + NADPH + H+ (R01278, EC 1.3.1.38). Catalysed by mitochondrial enoyl-[acyl-carrier protein] reductase / trans-2-enoyl-CoA reductase: 115988620.
  Palmitoyl-CoA => Hexadecanoic acid. Palmitoyl-CoA + H2O <=> CoA + Hexadecanoic acid (R01274, EC 3.1.2.2, 3.1.2.22). Catalysed by acyl-coenzyme A thioesterase 1/2/4: 115955962, 115957962; palmitoyl-protein thioesterase: 115972536, 115972594, 115986644, 115986645, 115987187.
  Malonyl-CoA + Very-long-chain acyl-CoA => Very-long-chain 3-oxoacyl-CoA. Very-long-chain acyl-CoA + Malonyl-CoA <=> Very-long-chain 3-oxoacyl-CoA + CO2 + CoA (R10825, EC 2.3.1.199). Catalysed by 3-ketoacyl-CoA synthase: 115954422, 115954429, 115954464, KCS1 (115957395), 115957682, 115957941, 115958553, 115958894, 115963282, 115967488, 115969288, 115969393, 115971823, 115974345, 115975015, 115977012, 115979931, 115988101, 115990533, 115994863, KCS21 (115995492).
  Very-long-chain 3-oxoacyl-CoA => Very-long-chain (3R)-3-hydroxyacyl-CoA. Very-long-chain (3R)-3-hydroxyacyl-CoA + NADP+ <=> Very-long-chain 3-oxoacyl-CoA + NADPH + H+ (R10826, EC 1.1.1.330). Catalysed by 17beta-estradiol 17-dehydrogenase / very-long-chain 3-oxoacyl-CoA reductase: KCR2 (115981930), 115982358.
  Very-long-chain (3R)-3-hydroxyacyl-CoA => Very-long-chain trans-2,3-dehydroacyl-CoA. Very-long-chain (3R)-3-hydroxyacyl-CoA <=> Very-long-chain trans-2,3-dehydroacyl-CoA + H2O (R10827, EC 4.2.1.134). Catalysed by very-long-chain (3R)-3-hydroxyacyl-CoA dehydratase: PAS2 (115950727), 115987884.
  Very-long-chain trans-2,3-dehydroacyl-CoA => Long-chain acyl-CoA. Very-long-chain acyl-CoA + NADP+ <=> Very-long-chain trans-2,3-dehydroacyl-CoA + NADPH + H+ (R10828, EC 1.3.1.93). Catalysed by very-long-chain enoyl-CoA reductase: CER10 (115957498).
  Long-chain acyl-CoA => Long-chain fatty acid. Long-chain acyl-CoA + H2O <=> Long-chain fatty acid + CoA (R09450, EC 3.1.2.2). Catalysed by acyl-coenzyme A thioesterase 1/2/4: 115955962, 115957962.

Name of this pathway: Fatty acid elongation - Quercus lobata (valley oak)
KEGG pathway qlo00062
Class: Metabolism > Lipid metabolism

Modules complete in this genome
  Fatty acid elongation in endoplasmic reticulum (M00415)
